EMBL GEMs Thalassobius maritimus DSM 28223: Riboflavin metabolism
Organism: Thalassobius maritimus DSM 28223
3 reactions and 4 genes.
The model file names no subsystems; reactions are grouped by the subsystem or pathway that their identifiers have in BiGG, VMH, KEGG or MetaCyc, so a group may be only a fragment of its pathway.

reaction | equation | compartment | EC | gene rule | PMID
ACP1_FMN: ACP1 FMN | FMN + H2O -> Phosphate + Riboflavin | cytosol | 3.1.3.2 | WP_072790172.1 | -
GTPCII: GTP cyclohydrolase II | GTP + 3 H2O -> Formate + 2 H+ + Diphosphate + 2 5 Diamino 6 hydroxy 4 5 phosphoribosylamino pyrimidine | cytosol | - | WP_072793404.1 or WP_072793934.1 | -
DHPPDA: Diaminohydroxyphosphoribosylaminopyrimidine deaminase | H+ + H2O + 2 5 Diamino 6 hydroxy 4 5 phosphoribosylamino pyrimidine -> 5-Amino-6-(5'-phosphoribosylamino)uracil + Ammonium | cytosol | - | WP_072794044.1 | -

Genes: WP_072790172.1, WP_072794044.1, WP_072793404.1, WP_072793934.1